Protein lipoylation via endogenous pathway in Trabulsiella odontotermitis

Class: Protein modification. Proteins placed by automatic annotation (unreviewed entries).

Sub-pathway: protein N(6)-(lipoyl)lysine from octanoyl-[acyl-carrier-protein]
Step 1 of 2: lipoyl(octanoyl) transferase (EC 2.3.1.181). Genes: lipB (GM31_21110, A0A0L0GWG7)
  octanoyl-[ACP] + L-lysyl-[protein] = N(6)-octanoyl-L-lysyl-[protein] + holo-[ACP] + H(+) [RHEA:17665]
Step 2 of 2: lipoyl synthase (EC 2.8.1.8). Genes: lipA (GM31_21120, A0A0L0GX43)
  [[Fe-S] cluster scaffold protein carrying a second [4Fe-4S](2+) cluster] + N(6)-octanoyl-L-lysyl-[protein] + 2 oxidized [2Fe-2S]-[ferredoxin] + 2 S-adenosyl-L-methionine + 4 H(+) = [[Fe-S] cluster scaffold protein] + N(6)-[(R)-dihydrolipoyl]-L-lysyl-[protein] + 4 Fe(3+) + 2 hydrogen sulfide + 2 5'-deoxyadenosine + 2 L-methionine + 2 reduced [2Fe-2S]-[ferredoxin] [RHEA:16585]
